Type IVB secretion/DNA transfer system in Dehalobacterium formicoaceticum DMC

Genome GCF_002224645.1 (Clostridia); 1 of 7 orthologous groups present.

- DotG, Type IVB secretion/DNA transfer system protein DotG/IcmE, contains pentapeptide repeats (COG1357): CEQ75_RS07480 (WP_157677365.1, 2197 aa)
Not found in this genome: DotC (COG6034), DotD (COG6035), DotE (COG6036), DotF (COG6037), DotH (COG6038), DotN (COG6039)
